# Phytohormone action > ethylene > perception and signal transduction > EIN3 transcription factor activity > transcription factor (EIN3/EIL)

Organism: Cucumis sativus
Source: MapMan bin assignment (MapMan store resource 536)

Genes assigned to this bin (2):
- csav3_6g004610
- csav3_1g042150

Identifier: 11.5.2.8.1
Parent bin: Phytohormone action > ethylene > perception and signal transduction > EIN3 transcription factor activity
